# Sphingolipid metabolism - Anopheles arabiensis
KEGG pathway aara00600
Organism: Anopheles arabiensis (Eukaryotes > Animals > Insects > Diptera)
The steps and any description are KEGG's general ones. This genome's genes are matched to them by orthology.
Class: Metabolism > Lipid metabolism

[Sphingosine biosynthesis (module M00099, complete in this genome)]
1. Palmitoyl-CoA => 3-Dehydrosphinganine. Palmitoyl-CoA + L-Serine <=> 3-Dehydrosphinganine + CoA + CO2 (R01281, EC 2.3.1.50). Catalysed by serine palmitoyltransferase: lace (120903854), Spt-I (120904571).
2. 3-Dehydrosphinganine => Sphinganine. Sphinganine + NADP+ <=> 3-Dehydrosphinganine + NADPH + H+ (R02978, EC 1.1.1.102). Catalysed by 3-dehydrosphinganine reductase: Kdsr (120895172).
3. Sphinganine => Dihydroceramide. Acyl-CoA + Sphinganine <=> CoA + Dihydroceramide (R06517, EC 2.3.1.291). Catalysed by sphingoid base N-palmitoyltransferase: 120893705.
4. Dihydroceramide => N-Acylsphingosine. Dihydroceramide + 2 Ferrocytochrome b5 + Oxygen + 2 H+ <=> N-Acylsphingosine + 2 Ferricytochrome b5 + 2 H2O (R06519, EC 1.14.19.17). Catalysed by sphingolipid 4-desaturase/C4-monooxygenase: ifc (120900745), 120901324.
5. N-Acylsphingosine => Sphingosine. N-Acylsphingosine + H2O <=> Fatty acid + Sphingosine (R01494, EC 3.5.1.23). Catalysed by alkaline ceramidase: bwa (120903013); neutral ceramidase: CDase (120906367), 120906798.

[Further reactions]
- N-Acylsphingosine => Glucosylceramide. UDP-glucose + N-Acylsphingosine <=> UDP + Glucosylceramide (R01497, EC 2.4.1.80). Catalysed by ceramide glucosyltransferase: GlcT (120902148).
- Sphingosine 1-phosphate => Ethanolamine phosphate. Sphingosine 1-phosphate <=> Ethanolamine phosphate + Hexadecenal (R06516, EC 4.1.2.27). Catalysed by sphinganine-1-phosphate aldolase: Sply (120898716).
- Dihydroceramide => Sphinganine. Dihydroceramide + H2O <=> Fatty acid + Sphinganine (R06518, EC 3.5.1.23). Catalysed by neutral ceramidase: CDase, 120906798.
- Sphinganine 1-phosphate => Ethanolamine phosphate. Sphinganine 1-phosphate <=> Ethanolamine phosphate + Hexadecanal (R02464, EC 4.1.2.27). Catalysed by sphinganine-1-phosphate aldolase: Sply.
- Sphinganine 1-phosphate => Sphinganine. Sphinganine 1-phosphate + H2O <=> Sphinganine + Orthophosphate (R06520, EC 3.1.3.4). Catalysed by phospholipid phosphatase: 120894034, 120901367; sphingosine-1-phosphate phosphatase 1: 120903188.
- Phytoceramide => Phytosphingosine. Phytoceramide + H2O <=> Fatty acid + Phytosphingosine (R06528, EC 3.5.1.23). Catalysed by neutral ceramidase: CDase, 120906798.
- N-Acylsphingosine => Ceramide 1-phosphate. ATP + N-Acylsphingosine <=> ADP + Ceramide 1-phosphate (R01495, EC 2.7.1.138). Catalysed by ceramide kinase: 120908369.
- Ceramide 1-phosphate => N-Acylsphingosine. Ceramide 1-phosphate + H2O <=> N-Acylsphingosine + Orthophosphate (R06522, EC 3.1.3.4). Catalysed by phospholipid phosphatase: 120894034, 120901367; sphingosine-1-phosphate phosphatase 1: 120903188.
- N-Acylsphingosine => Ceramide phosphoethanolamine. CDP-ethanolamine + N-Acylsphingosine <=> CMP + Ceramide phosphoethanolamine (R01503, EC 2.7.8.48). Catalysed by ceramide phosphoethanolamine synthase: Cpes (120904060).
- Sphingomyelin => N-Acylsphingosine. Sphingomyelin + H2O <=> N-Acylsphingosine + Choline phosphate (R02541, EC 3.1.4.12). Catalysed by sphingomyelin phosphodiesterase: 120894486, 120899791, 120900452, 120903990; sphingomyelin phosphodiesterase 2: nSMase (120903389); sphingomyelin phosphodiesterase 4: 120906536.
- N-Acylsphingosine <=> Sphingomyelin. N-Acylsphingosine + Phosphatidylcholine <=> Sphingomyelin + 1,2-Diacyl-sn-glycerol (R08969, EC 2.7.8.27). Catalysed by sphingomyelin synthase / ceramide phosphoethanolamine synthase / phosphatidylethanolamine phospholipase C: 120900929.
- N-Acylsphingosine => Ceramide phosphoethanolamine. Phosphatidylethanolamine + N-Acylsphingosine <=> Ceramide phosphoethanolamine + 1,2-Diacyl-sn-glycerol (R13541, EC 2.7.8.48). Catalysed by sphingomyelin synthase / ceramide phosphoethanolamine synthase / phosphatidylethanolamine phospholipase C: 120900929; ceramide phosphoethanolamine synthase / phosphatidylethanolamine phospholipase C: 120893374.
- Sphingosine => N-Acylsphingosine. Acyl-CoA + Sphingosine <=> CoA + N-Acylsphingosine (R01496, EC 2.3.1.291). Catalysed by sphingoid base N-palmitoyltransferase: 120893705.
- Glucosylceramide => N-Acylsphingosine. Glucosylceramide + H2O <=> D-Glucose + N-Acylsphingosine (R01498, EC 3.2.1.45). Catalysed by glucosylceramidase: 120903887; non-lysosomal glucosylceramidase: 120901641.
- Lactosylceramide => Glucosylceramide. Lactosylceramide + H2O <=> Glucosylceramide + D-Galactose (R03355, EC 3.2.1.23). Catalysed by beta-galactosidase: 120898878, 120901925, 120901943.
- Gangliotriaosylceramide-II3 sulfate => Lactosylceramide sulfate. Gangliotriaosylceramide-II3 sulfate + H2O <=> Lactosylceramide sulfate + N-Acetyl-D-galactosamine (R12963, EC 3.2.1.52). Catalysed by hexosaminidase: Hexo2 (120897845), 120903099, Hexo1 (120908856).
- Sphingosine 1-phosphate => Sphingosine. Sphingosine 1-phosphate + H2O <=> Sphingosine + Orthophosphate (R06521, EC 3.1.3.4). Catalysed by phospholipid phosphatase: 120894034, 120901367; sphingosine-1-phosphate phosphatase 1: 120903188.
- Globoside => alpha-D-Galactosyl-(1->4)-beta-D-galactosyl-(1->4)-beta-D-glucosyl-(1<->1)-ceramide. alpha-D-Galactosyl-(1->4)-beta-D-galactosyl-(1->4)-beta-D-glucosyl-(1<->1)-ceramide + N-Acetyl-D-galactosamine <=> Globoside + H2O (R04184, EC 3.2.1.52). Catalysed by hexosaminidase: Hexo2, 120903099, Hexo1.
- D-Galactosyl-N-acetyl-D-galactosaminyl-(N-acetylneuraminyl)-D-galactosyl-D-glucosylceramide => N-Acetyl-D-galactosaminyl-(N-acetylneuraminyl)-D-galactosyl-D-glucosylceramide. D-Galactosyl-N-acetyl-D-galactosaminyl-(N-acetylneuraminyl)-D-galactosyl-D-glucosylceramide + H2O <=> N-Acetyl-D-galactosaminyl-(N-acetylneuraminyl)-D-galactosyl-D-glucosylceramide + D-Galactose (R04633, EC 3.2.1.23). Catalysed by beta-galactosidase: 120898878, 120901925, 120901943.
- N-Acetyl-D-galactosaminyl-(N-acetylneuraminyl)-D-galactosyl-D-glucosylceramide => GM3. N-Acetyl-D-galactosaminyl-(N-acetylneuraminyl)-D-galactosyl-D-glucosylceramide + H2O <=> GM3 + N-Acetyl-D-galactosamine (R04586, EC 3.2.1.52). Catalysed by hexosaminidase: Hexo2, 120903099, Hexo1.
- GA1 => GA2. GA1 + H2O <=> GA2 + D-Galactose (R05112, EC 3.2.1.23). Catalysed by beta-galactosidase: 120898878, 120901925, 120901943.
- GA2 => Lactosylceramide. GA2 + H2O <=> Lactosylceramide + N-Acetyl-D-galactosamine (R03492, EC 3.2.1.52). Catalysed by hexosaminidase: Hexo2, 120903099, Hexo1.
- D-Glucosylsphingosine => Sphingosine. D-Glucosylsphingosine + H2O <=> D-Glucose + Sphingosine (R13178, EC 3.2.1.45). Catalysed by glucosylceramidase: 120903887; non-lysosomal glucosylceramidase: 120901641.

[Other genes on the map]
- Sap-r (120906818): uncharacterized protein LOC120906818 isoform X1 [K12382]

[Modules complete in this genome]
- Sphingosine biosynthesis (M00099)
- Ceramide biosynthesis (M00094)
